A pathway in Canis familiaris.

Steps of the pathway:
- Nanoparticle -- (ferritin, Metallothionein)
- Nanoparticle binds Acute lung effects: hypercoagulation, hypofibrinolysis, etc.
- Nanoparticle binds [Oxidative stress]
- Nanoparticle binds [Prostaglandin pathway]
- Nanoparticle binds [Cell adhesion]
- Nanoparticle binds [Cytoskeleton]
- Nanoparticle binds [Blood coagulation]
- [Oxidative stress] binds DNA damage
- [Oxidative stress] binds Mitochondrial potential
- [Oxidative stress] binds CRP
- [Oxidative stress] binds Cell death
- DNA damage leads to [DNA damage response]
- DNA damage binds Genotoxicity / Cancer
- DNA damage binds [Apoptosis]
- Mitochondrial potential binds [Apoptosis]
- CRP binds Coronary heart disease, plaques, DIC
- Cell death binds [Inflammation]
- Cell death binds [Autophagic cell death]
- Cell death binds [Necroptosis]
- Cell death binds [Necrosis]
- Cell death binds [Apoptosis]
- [Inflammation] -- (PTGS2, Prostaglandin, PTGS1, NFRKB, BAX, IL6, CXCL8, BCL2, TNF)
- [Inflammation] -- [TNF-a Signaling]
- [Inflammation] binds Coronary heart disease, plaques, DIC
- [Prostaglandin pathway] -- Prostaglandin
- [Prostaglandin pathway] binds [Inflammation]
- [Prostaglandin pathway] binds [Immune system up or down regulation]
- Prostaglandin -- PTGS1
- Prostaglandin -- PTGS2
- [Immune system up or down regulation] -- [TNF-a Signaling]
- [Cell adhesion] binds [Cytoskeleton]
- [Cytoskeleton] -- Endocytosis Exocytosis Phagocytosis
- [Blood coagulation] binds Coronary heart disease, plaques, DIC
- [Il-6 signaling] -- IL6
- IL6 -- CRP
- Glutathione -- [Oxidative stress]
- TNF -- [TNF-a Signaling]
- Integrin leads to PIK3CD
- Integrin -- [Cell adhesion]
- Integrin -- [Cytoskeleton]
- PIK3CD leads to AKT3
- AKT3 -- Cell migration ([Angiogenesis], [Differentiation])
- CCND3 -- [Cell cycle]
- [Cell cycle] -- Cell migration ([Angiogenesis], [Differentiation])
- (PTK2, CDH3, FN1, COL4A1, CCND3, LAMA3) -- [Cell adhesion]
- HMOX1 -- [Blood coagulation]
- Actin -- [Cytoskeleton]

Gene products (18): AKT3, CRP, PTGS2, PIK3CD, HMOX1, PTK2, PTGS1, CDH3, FN1, COL4A1, NFRKB, BAX, IL6, CXCL8, BCL2, TNF, CCND3, LAMA3

Small molecules: Glutathione (CHEBI:16856), Nanoparticle (ChEBI 50803), Prostaglandin (CHEBI:26333)

Pathway name: Overview of nanoparticle effects
Canis familiaris pathway, WikiPathways WP3287
This pathway was inferred from Homo sapiens pathway WP3287.gpml (WP3287_r121705) with a 81.0% conversion rate.
Classified as: nanomaterial response pathway

This pathway is giving a summary of currently known nanoparticle effects on cells and organisms. Although there is currently no nanoparticle-specific effect known, there is a cascade of effects triggered if cells or organisms are exposed to nanoparticles: The most abundantly observed event is oxidative stress which causes DNA damage, protein and lipid oxidation, and cell death. The mere overload of nanoparticles in the vesicular system leads to cytoskeleton and cell adhesion problems and interfere with the cell's autophagic system. Some specific nanoparticles are reported to interfere with the cell membrane, others stimulate the blood coagulation system. The release of metal ions from specific nanoparticles challenges the metal disposal system of the cell.

Linked pathways: Oxidative stress; Prostaglandin pathway; Angiogenesis; DNA damage response; TNF-a Signaling; Cytoskeleton; Il-6 signaling; Autophagic cell death; Cell cycle; Immune system up or down regulation; Necrosis; Cell adhesion; Blood coagulation; Inflammation; Necroptosis; Differentiation; Apoptosis
Diagram labels: Astrocytes; depletion in hepatocytes
Literature for components:
- [Oxidative stress]: PMID 16456071
- CRP: PMID 23858833, 23322373
- Glutathione: PMID 25739888
- [Cytoskeleton]: PMID 16697548, 20713077
- Integrin: PMID 23428231
- HMOX1: PMID 17607736
- [Autophagic cell death]: PMID 22720979
- [Immune system up or down regulation]: PMID 20016026, 24724793
- [Necrosis]: PMID 22720979
- [Cell adhesion]: PMID 16697548
- [Inflammation]: PMID 23865044, 20628458
- [Necroptosis]: PMID 22720979
- [Apoptosis]: PMID 22720979
- CCND3: PMID 23428231
References:
- Zolnik BS et al. (2010) Nanoparticles and the immune system. Endocrinology. PMID 20016026
- Azim SA et al. (2015) Amelioration of titanium dioxide nanoparticles-induced liver injury in mice: possible role of some antioxidants. Exp Toxicol Pathol. PMID 25739888
- Hohnholt MC et al. (2013) Handling of iron oxide and silver nanoparticles by astrocytes. Neurochem Res. PMID 23224777
- Johnson-Lyles DN et al. (2010) Fullerenol cytotoxicity in kidney cells is associated with cytoskeleton disruption, autophagic vacuole accumulation, and mitochondrial dysfunction. Toxicol Appl Pharmacol. PMID 20713077
- Li JG et al. (2007) Comparative study of pathological lesions induced by multiwalled carbon nanotubes in lungs of mice by intratracheal instillation and inhalation. Environ Toxicol. PMID 17607736
- Chen T et al. (2013) Cardiovascular effects of pulmonary exposure to titanium dioxide nanoparticles in ApoE knockout mice. J Nanosci Nanotechnol. PMID 23858833
- Ma YH et al. (2011) Water-soluble germanium nanoparticles cause necrotic cell death and the damage can be attenuated by blocking the transduction of necrotic signaling pathway. Toxicol Lett. PMID 21979174
- Nawrot TS et al. (2011) Public health importance of triggers of myocardial infarction: a comparative risk assessment. Lancet. PMID 21353301
- Ma L et al. (2009) The Acute Liver Injury in Mice Caused by Nano-Anatase TiO2. Nanoscale Res Lett. PMID 20628458
- Nel A et al. (2006) Toxic potential of materials at the nanolevel. Science. PMID 16456071
- Du Z et al. (2013) Cardiovascular toxicity of different sizes amorphous silica nanoparticles in rats after intratracheal instillation. Cardiovasc Toxicol. PMID 23322373
- Ilinskaya AN et al. (2014) Immunosuppressive and anti-inflammatory properties of engineered nanomaterials. Br J Pharmacol. PMID 24724793
- Andon FT et al. (2013) Programmed cell death: molecular mechanisms and implications for safety assessment of nanomaterials. Acc Chem Res. PMID 22720979
- Rauch J et al. (2013) Big signals from small particles: regulation of cell signaling pathways by nanoparticles. Chem Rev. PMID 23428231
- Nemmar A et al. (2013) Recent advances in particulate matter and nanoparticle toxicology: a review of the in vivo and in vitro studies. Biomed Res Int. PMID 23865044
- Greish K et al. (2012) Size and surface charge significantly influence the toxicity of silica and dendritic nanoparticles. Nanotoxicology. PMID 21793770
- Triboulet S et al. (2013) Molecular responses of mouse macrophages to copper and copper oxide nanoparticles inferred from proteomic analyses. Mol Cell Proteomics. PMID 23882024
- Tian F et al. (2006) Cytotoxicity of single-wall carbon nanotubes on human fibroblasts. Toxicol In Vitro. PMID 16697548